pyrimidine nucleobases salvage II

Organism: Saccharomyces cerevisiae S288C
Source: YeastCyc 27.5
This pathway was predicted computationally in this organism.

Reactions in order:
1. H+ + H2O + cytosine => ammonium + uracil (EC 3.5.4.1; CYTDEAM-RXN)
   enzyme: cytosine deaminase, encoded by FCY1 (YPR062W); cofactors: Zn2+; evidence: experimental, PMID 9000374
[pyrimidine nucleobases salvage I]
2. 5-phospho-α-D-ribose 1-diphosphate + uracil => diphosphate + UMP (EC 2.4.2.9; URACIL-PRIBOSYLTRANS-RXN)
   enzyme: uracil phosphoribosyltransferase, encoded by FUR1 (YHR128W); cofactors: Mg2+; evidence: experimental, PMID 2189783

Genes (2): FCY1, FUR1

Identifier: PWY-7194
Synonyms: cytosine salvage
Pathway class: Pyrimidine Nucleotide Salvage
Sub-pathways: pyrimidine nucleobases salvage I
Linked pathways: cytosine -> transport; uracil -> transport; UMP -> UTP and CTP de novo biosynthesis
Evidence: computational
